Organism: Marchantia polymorpha
Source: MapMan bin assignment (PLAZA 5.0)

Genes assigned to this bin (1):
- Mapoly0057s0113

MapMan bin: Cell cycle organisation > mitosis and meiosis > chromosome segregation > kinetochore proteins > NDC80 outer kinetochore complex > component MUN/SPC24
Identifier: 13.3.2.3.2.4
Parent bin: Cell cycle organisation > mitosis and meiosis > chromosome segregation > kinetochore proteins > NDC80 outer kinetochore complex
